# Phytohormone action > auxin > transport > polar auxin transport > regulatory kinase (PINOID)

Organism: Malus domestica
Source: MapMan bin assignment (PLAZA 5.0)

Genes assigned to this bin (6):
MD15G1176500, MD05G1276300, MD00G1109900, MD02G1036300, MD16G1238100, MD06G1061700

Identifier: 11.2.4.1.2
Parent bin: Phytohormone action > auxin > transport > polar auxin transport
